Organism: Halomonas icarae. Proteins placed by automatic annotation (unreviewed entries).

Sub-pathway: lipid IV(A) from (3R)-3-hydroxytetradecanoyl-[acyl-carrier-protein] and UDP-N-acetyl-alpha-D-glucosamine
Step 1 of 6: acyl-[acyl-carrier-protein]--UDP-N-acetylglucosamine O-acyltransferase (EC 2.3.1.129). Genes: lpxA (GRB80_13380, A0A7X5ANN8)
  a (3R)-hydroxyacyl-[ACP] + UDP-N-acetyl-alpha-D-glucosamine = a UDP-3-O-[(3R)-3-hydroxyacyl]-N-acetyl-alpha-D-glucosamine + holo-[ACP] [RHEA:67812]
Step 2 of 6: UDP-3-O-acyl-N-acetylglucosamine deacetylase (EC 3.5.1.108). Genes: lpxC (GRB80_03340, A0A7X4VXB1)
  a UDP-3-O-[(3R)-3-hydroxyacyl]-N-acetyl-alpha-D-glucosamine + H2O = a UDP-3-O-[(3R)-3-hydroxyacyl]-alpha-D-glucosamine + acetate [RHEA:67816]
Step 4 of 6: UDP-2,3-diacylglucosamine diphosphatase (EC 3.6.1.54). Genes: lpxH (GRB80_05510, A0A7X4VY32)
  UDP-2-N,3-O-bis[(3R)-3-hydroxytetradecanoyl]-alpha-D-glucosamine + H2O = 2-N,3-O-bis[(3R)-3-hydroxytetradecanoyl]-alpha-D-glucosaminyl 1-phosphate + UMP + 2 H(+) [RHEA:25213]
Step 6 of 6: tetraacyldisaccharide 4'-kinase (EC 2.7.1.130). Genes: lpxK (GRB80_03695, A0A7X4VX38)
  a lipid A disaccharide + ATP = a lipid IVA + ADP + H(+) [RHEA:67840]

Pathway: lipid IV(A) biosynthesis (glycolipid biosynthesis) in Halomonas icarae.
